# DNA damage response > nonhomologous end-joining (NHEJ) repair > LIG4-XRCC4 ligase complex > component XRCC4

Organism: Capsicum annuum
Source: MapMan bin assignment (PLAZA 5.0)

Genes assigned to this bin (1):
- CAN.G118.6

Identifier: 14.4.3.2
Parent bin: DNA damage response > nonhomologous end-joining (NHEJ) repair > LIG4-XRCC4 ligase complex
